Pathway: Viral life cycle - HIV-1 - Plasmodium brasilianum
KEGG pathway pbrs03250
Organism: Plasmodium brasilianum (Eukaryotes > Protists > Alveolates > Apicomplexans)
Genes are placed on KEGG's reference pathway by orthology. The organism may not use every step.
Class: Genetic Information Processing > Information processing in viruses

## Interactions and regulation (reference wiring, genes placed by orthology)
Key: -> activation, -| inhibition, => induced expression, =| repressed expression, --- binding, -+- dissociation, ..> indirect effect, -/- lost interaction, ... state change.
MKS88_002776 --- MKS88_002563

## Genes
MKS88_001349 (92369437): histone acetyltransferase [K06062; EC 2.3.1.48]
MKS88_002776 (92370864): GTP-binding nuclear protein Ran [K07936]
MKS88_004512 (92372599): vacuolar protein-sorting-associated protein 4 [K12196]
MKS88_002563 (92370651): exportin-1 [K14290]
MKS88_003362 (92371449): transcription elongation factor SPT4 [K15171]
MKS88_003855 (92371942): transcription elongation factor SPT5 [K15172]
MKS88_005780 (92373867): deoxynucleoside triphosphate triphosphohydrolase SAMHD1 [K22544; EC 3.1.5.-]
